# Histidine metabolism - Cryptococcus deneoformans JEC21
KEGG pathway cne00340
Organism: Cryptococcus deneoformans JEC21 (Eukaryotes > Fungi > Basidiomycetes > Tremellomycetes)
Derived from the reference map by orthology, which does not show that the pathway is active here.
Class: Metabolism > Amino acid metabolism

## Histidine biosynthesis, PRPP => histidine (module M00026, complete in this genome)
(1) 5-Phospho-alpha-D-ribose 1-diphosphate <=> 1-(5-Phospho-D-ribosyl)-ATP. 1-(5-Phospho-D-ribosyl)-ATP + Diphosphate <=> ATP + 5-Phospho-alpha-D-ribose 1-diphosphate (R01071, EC 2.4.2.17). Catalysed by ATP phosphoribosyltransferase: CND01510.
(2) 1-(5-Phospho-D-ribosyl)-ATP => Phosphoribosyl-AMP. 1-(5-Phospho-D-ribosyl)-ATP + H2O <=> Phosphoribosyl-AMP + Diphosphate (R04035, EC 3.6.1.31). Catalysed by phosphoribosyl-ATP pyrophosphohydrolase / phosphoribosyl-AMP cyclohydrolase / histidinol dehydrogenase: CND06120.
(3) Phosphoribosyl-AMP => 5-(5-Phospho-D-ribosylaminoformimino)-1-(5-phosphoribosyl)-imidazole-4-carboxamide. Phosphoribosyl-AMP + H2O <=> 5-(5-Phospho-D-ribosylaminoformimino)-1-(5-phosphoribosyl)-imidazole-4-carboxamide (R04037, EC 3.5.4.19). Catalysed by phosphoribosyl-ATP pyrophosphohydrolase / phosphoribosyl-AMP cyclohydrolase / histidinol dehydrogenase: CND06120.
(4) 5-(5-Phospho-D-ribosylaminoformimino)-1-(5-phosphoribosyl)-imidazole-4-carboxamide <=> N-(5'-Phospho-D-1'-ribulosylformimino)-5-amino-1-(5''-phospho-D-ribosyl)-4-imidazolecarboxamide (R04640, EC 5.3.1.16). Catalysed by phosphoribosylformimino-5-aminoimidazole carboxamide ribotide isomerase: CNB01460.
(5) N-(5'-Phospho-D-1'-ribulosylformimino)-5-amino-1-(5''-phospho-D-ribosyl)-4-imidazolecarboxamide => D-erythro-1-(Imidazol-4-yl)glycerol 3-phosphate. N-(5'-Phospho-D-1'-ribulosylformimino)-5-amino-1-(5''-phospho-D-ribosyl)-4-imidazolecarboxamide + L-Glutamine <=> D-erythro-1-(Imidazol-4-yl)glycerol 3-phosphate + 1-(5'-Phosphoribosyl)-5-amino-4-imidazolecarboxamide + L-Glutamate (R04558, EC 4.3.2.10). Catalysed by imidazole glycerol-phosphate synthase: CNA07220.
(6) D-erythro-1-(Imidazol-4-yl)glycerol 3-phosphate => 3-(Imidazol-4-yl)-2-oxopropyl phosphate. D-erythro-1-(Imidazol-4-yl)glycerol 3-phosphate <=> 3-(Imidazol-4-yl)-2-oxopropyl phosphate + H2O (R03457, EC 4.2.1.19). Catalysed by imidazoleglycerol-phosphate dehydratase: CNH01620.
(7) 3-(Imidazol-4-yl)-2-oxopropyl phosphate <=> L-Histidinol phosphate. L-Histidinol phosphate + 2-Oxoglutarate <=> 3-(Imidazol-4-yl)-2-oxopropyl phosphate + L-Glutamate (R03243, EC 2.6.1.9). Catalysed by histidinol-phosphate aminotransferase: CNB03030.
(8) L-Histidinol phosphate => L-Histidinol. L-Histidinol phosphate + H2O <=> L-Histidinol + Orthophosphate (R03013, EC 3.1.3.15). Catalysed by histidinol-phosphatase (PHP family): CNC04790.
(9) L-Histidinol => L-Histidinal. L-Histidinol + NAD+ <=> L-Histidinal + NADH + H+ (R03012, EC 1.1.1.23). Catalysed by phosphoribosyl-ATP pyrophosphohydrolase / phosphoribosyl-AMP cyclohydrolase / histidinol dehydrogenase: CND06120.
(10) L-Histidinal => L-Histidine. L-Histidinal + H2O + NAD+ <=> L-Histidine + NADH + H+ (R01163, EC 1.1.1.23). Catalysed by phosphoribosyl-ATP pyrophosphohydrolase / phosphoribosyl-AMP cyclohydrolase / histidinol dehydrogenase: CND06120.

## Ergothioneine biosynthesis, fungi, histidine => ergothioneine (module M01061, complete in this genome)
(1) L-Histidine => Hercynine. L-Histidine + 3 S-Adenosyl-L-methionine + H+ <=> Hercynine + 3 S-Adenosyl-L-homocysteine (R01169, EC 2.1.1.44). Catalysed by L-histidine Nalpha-methyltransferase / hercynylcysteine S-oxide synthase: CNJ01670.
(2) Hercynine => S-(Hercyn-2-yl)-L-cysteine S-oxide. Hercynine + L-Cysteine + Oxygen <=> S-(Hercyn-2-yl)-L-cysteine S-oxide + H2O (R11014, EC 1.21.3.10). Catalysed by L-histidine Nalpha-methyltransferase / hercynylcysteine S-oxide synthase: CNJ01670.
(3) S-(Hercyn-2-yl)-L-cysteine S-oxide => Ergothioneine. S-(Hercyn-2-yl)-L-cysteine S-oxide + Reduced acceptor <=> Ergothioneine + Pyruvate + Ammonia + Acceptor (R11023, EC 4.4.1.36). Catalysed by hercynylcysteine S-oxide lyase: CNM00480.

## Further reactions
- Imidazole-4-acetaldehyde => Imidazole-4-acetate. Imidazole-4-acetaldehyde + NAD+ + H2O <=> Imidazole-4-acetate + NADH + H+ (R04065, EC 1.2.1.3). Catalysed by aldehyde dehydrogenase (NAD+): CNM00220, CNM00290, CND02060, CNL05070, CNF03900; aldehyde dehydrogenase family 7 member A1: CNA07130.
- N-Methylhistamine => Methylimidazole acetaldehyde. N-Methylhistamine + H2O + Oxygen <=> Methylimidazole acetaldehyde + Ammonia + Hydrogen peroxide (R04674, EC 1.4.3.4). Catalysed by monoamine oxidase: CNL05890.
- Carnosine => beta-Alanyl-N(pi)-methyl-L-histidine. S-Adenosyl-L-methionine + Carnosine <=> S-Adenosyl-L-homocysteine + beta-Alanyl-N(pi)-methyl-L-histidine (R02144, EC 2.1.1.22). Catalysed by carnosine N-methyltransferase: CNA07180.

## Modules complete in this genome
- Histidine biosynthesis, PRPP => histidine (M00026)
- Ergothioneine biosynthesis, fungi, histidine => ergothioneine (M01061)
